Glycine biosynthesis in Schumannella soli

Class: Amino-acid biosynthesis. Proteins placed by automatic annotation (unreviewed entries).

Sub-pathway: glycine from L-serine
Step 1 of 1: glycine hydroxymethyltransferase (EC 2.1.2.1). Genes: glyA (FJ657_06175, A0A506Y4V9)
  (6R)-5,10-methylene-5,6,7,8-tetrahydrofolate + glycine + H2O = (6S)-5,6,7,8-tetrahydrofolate + L-serine [RHEA:15481]
